DUMP biosynthesis in Anopheles merus

Class: Pyrimidine metabolism. Proteins placed by automatic annotation (unreviewed entries).

Sub-pathway: dUMP from dCTP (dUTP route)
Step 2 of 2: dUTP diphosphatase (EC 3.6.1.23). Genes: AMEM010671 (A0A182V8I3)
  dUTP + H2O = dUMP + diphosphate + H(+) [RHEA:10248]
